Entner-Doudoroff pathway in Pleomorphomonas carboxyditropha

Class: Carbohydrate metabolism. Proteins placed by automatic annotation (unreviewed entries).

Member: phosphogluconate dehydratase (EC 4.2.1.12). Genes: edd (CJ014_21805, A0A2G9WQW8), edd (CJ014_07030, A0A2G9X1P0)
  6-phospho-D-gluconate = 2-dehydro-3-deoxy-6-phospho-D-gluconate + H2O [RHEA:17277]
